A KEGG organism pathway
Organism: Charadrius vociferus (killdeer) (Eukaryotes > Animals > Birds > other Neoaves)
Derived from the reference map by orthology, which does not show that the pathway is active here.

Interactions and regulation (reference wiring, genes placed by orthology)
* Key: -> activation, -| inhibition, => induced expression, =| repressed expression, --- binding, -+- dissociation, ..> indirect effect, -/- lost interaction, ... state change.
* NECTIN1/NECTIN3 --- NECTIN1/NECTIN3
* NECTIN1/NECTIN3 -> PARD3
* NECTIN1/NECTIN3 ..> SRC
* SRC -> FARP2 (phosphorylation)
* SRC ..> RAC2/RAC3
* FARP2 -> CDC42
* CDC42 -> WASL; IQGAP1
* CDC42 ..> RAC2/RAC3
* WASL -> ACTB
* ACTB --- ACTN1; VCL; TJP1; CTNNA2/CTNNA1/CTNNA3
* ACTN1 --- LMO7; SSX2IP
* LMO7 --- AFDN
* AFDN --- NECTIN1/NECTIN3
* AFDN -> ACTB
* SSX2IP --- AFDN
* CTNNA2/CTNNA1/CTNNA3 --- ACTN1; VCL; CTNNB1
* VCL --- SORBS1
* SORBS1 --- AFDN
* IQGAP1 -> ACTB
* RAC2/RAC3 -> IQGAP1; the complex of WASF2 group (WASF2, WASF1, WASF3, 104287783 [WASF3]) + BAIAP2
* the complex of WASF2 group + BAIAP2 -> ACTB
* CTNND1 -> CDC42/RAC2/RAC3
* CDC42/RAC2/RAC3 -| IQGAP1
* ACP1 -> CTNNB1 (dephosphorylation)
* PTPRM -> CTNNB1; CTNND1 (dephosphorylation)
* CSNK2A1/CSNK2A2/104288092 [CSNK2A] -> CTNNB1 (phosphorylation)
* RHOA -> ACTB
* PTPRB -> CTNNB1 (dephosphorylation)
* PTPRF -> CTNNB1 (dephosphorylation)
* PTPN1 -> CTNNB1 (dephosphorylation)
* PTPN6 -> CTNND1 (dephosphorylation)
* PTPRJ -> CTNND1 (dephosphorylation)
* CTNND1 -| RHOA
* TCF7 group (TCF7, TCF7L1, TCF7L2, LEF1) --- CTNNB1
* IGF1R -| CTNNB1 (phosphorylation)
* CTNNB1 -> CTNNB1
* IQGAP1 -| CTNNB1
* SRC -| CTNNB1 (phosphorylation)
* YES1 -| CTNND1 (phosphorylation)
* YES1 -> FYN; FER (phosphorylation)
* FER -| CTNNB1; CTNND1 (phosphorylation)
* FYN -| CTNNB1; CTNND1 (phosphorylation)
* CTNNA2/CTNNA1/CTNNA3 -+- CTNNB1; ACTB
* CTNNA2/CTNNA1/CTNNA3 --- TJP1; AFDN
* ACTB --- AFDN
* CDH5 --- CDH5
* CDH5 --- CTNNB1
* CTNNB1 --- CCM2
* CCM2 --- PDCD10; SMURF1/SMURF2
* SMURF1/SMURF2 -| RHOA (ubiquitination)
* RHOA -> ROCK1/ROCK2
* ROCK1/ROCK2 -> MYL2 group (MYL2, MYL7, MYL9, MYL10, 104281909 [MYL12], 104281910 [MYL12]) (phosphorylation)
* MET -| CTNND1; CTNNB1 (phosphorylation)
* EGFR -| CTNND1; CTNNB1 (phosphorylation)
* EGFR ..> MAPK1
* MAPK1 ..> SNAI2
* 104283349 [FGFR1] ..> SNAI1
* TGFBR2/TGFBR1/104288491 [TGFBR2] ..> SNAI1; the complex of SMAD4 + SMAD3
* HEG1 --- KRIT1
* KRIT1 --- CCM2; RAP1A/RAP1B
* RAP1A/RAP1B --- RADIL
* ARHGAP29 -| RHOA
* MAP3K7 -> NLK (phosphorylation)

Genes
* NECTIN1 (104295400): LOW QUALITY PROTEIN: nectin-1 [K06081]
* NECTIN3 (104289534): nectin-3 isoform X1 [K06592]
* PARD3 (104295368): partitioning defective 3 homolog [K04237]
* SRC (104285102): proto-oncogene tyrosine-protein kinase Src isoform X1 [K05704; EC 2.7.10.2]
* FARP2 (104293561): FERM, RhoGEF and pleckstrin domain-containing protein 2 [K06082]
* CDC42 (104290695): cell division control protein 42 homolog isoform X1 [K04393]
* RAC2 (104283645): ras-related C3 botulinum toxin substrate 2 [K07860]
* RAC3 (104283115): ras-related C3 botulinum toxin substrate 3 [K07861]
* WASL (104285235): neural Wiskott-Aldrich syndrome protein [K23612]
* IQGAP1 (104285685): ras GTPase-activating-like protein IQGAP1 [K16848]
* BAIAP2 (104288078): brain-specific angiogenesis inhibitor 1-associated protein 2 [K05627]
* WASF1 (104294060): wiskott-Aldrich syndrome protein family member 1 [K05753]
* WASF2 (104284292): wiskott-Aldrich syndrome protein family member 2 [K05748]
* 104287783: wiskott-Aldrich syndrome protein family member 3-like [K06083]
* WASF3 (104291382): wiskott-Aldrich syndrome protein family member 3 [K06083]
* AFDN (104292127): afadin isoform X1 [K05702]
* LMO7 (104294796): LIM domain only protein 7 [K06084]
* SSX2IP (104286150): afadin- and alpha-actinin-binding protein [K06085]
* SORBS1 (104289753): sorbin and SH3 domain-containing protein 1 [K06086]
* ACTN1 (104285091): alpha-actinin-1 isoform X1 [K05699]
* VCL (104289828): vinculin [K05700]
* TJP1 (104287090): tight junction protein ZO-1 [K05701]
* CTNND1 (104295609): catenin delta-1 [K05690]
* CTNNB1 (104295257): catenin beta-1 [K02105]
* CTNNA2 (104284207): catenin alpha-2 isoform X1 [K05691]
* CTNNA1 (104282614): catenin alpha-1 isoform X1 [K05691]
* CTNNA3 (104294399): catenin alpha-3 [K05691]
* ACTB (104290146): actin, cytoplasmic 1 isoform X1 [K05692]
* RHOA (104282962): transforming protein RhoA [K04513]
* ACP1 (104289027): low molecular weight phosphotyrosine protein phosphatase [K14394; EC 3.1.3.2, 3.1.3.48]
* PTPRM (104281922): receptor-type tyrosine-protein phosphatase mu [K05693; EC 3.1.3.48]
* PTPRB (104288948): receptor-type tyrosine-protein phosphatase beta [K05694; EC 3.1.3.48]
* PTPRF (104286122): receptor-type tyrosine-protein phosphatase F [K05695; EC 3.1.3.48]
* PTPN1 (104293823): tyrosine-protein phosphatase non-receptor type 1 [K05696; EC 3.1.3.48]
* PTPN6 (104292944): tyrosine-protein phosphatase non-receptor type 6 [K05697; EC 3.1.3.48]
* PTPRJ (104292630): LOW QUALITY PROTEIN: receptor-type tyrosine-protein phosphatase eta [K05698; EC 3.1.3.48]
* 104288092: casein kinase II subunit alpha-like isoform X1 [K03097; EC 2.7.11.1]
* CSNK2A1 (104293866): casein kinase II subunit alpha [K03097; EC 2.7.11.1]
* CSNK2A2 (104294851): casein kinase II subunit alpha' [K03097; EC 2.7.11.1]
* TCF7 (104292051): transcription factor 7 [K02620]
* TCF7L1 (104285063): transcription factor 7-like 1 [K04490]
* TCF7L2 (104283459): transcription factor 7-like 2 [K04491]
* LEF1 (104286847): LOW QUALITY PROTEIN: lymphoid enhancer-binding factor 1 [K04492]
* IGF1R (104288725): insulin-like growth factor 1 receptor [K05087; EC 2.7.10.1]
* INSR (104295405): LOW QUALITY PROTEIN: insulin receptor [K04527; EC 2.7.10.1]
* MET (104288299): hepatocyte growth factor receptor [K05099; EC 2.7.10.1]
* EGFR (104290342): epidermal growth factor receptor [K04361; EC 2.7.10.1]
* 104283349: fibroblast growth factor receptor 1-like [K04362; EC 2.7.10.1]
* FER (104282390): tyrosine-protein kinase Fer [K08889; EC 2.7.10.2]
* FYN (104294054): tyrosine-protein kinase Fyn isoform X1 [K05703; EC 2.7.10.2]
* YES1 (104287888): tyrosine-protein kinase Yes [K05705; EC 2.7.10.2]
* MAPK1 (104289233): mitogen-activated protein kinase 1 [K04371; EC 2.7.11.24]
* SNAI2 (104282981): zinc finger protein SNAI2 [K05706]
* SNAI1 (104293931): zinc finger protein SNAI1 [K05707]
* TGFBR1 (104295278): TGF-beta receptor type-1 [K04674; EC 2.7.11.30]
* TGFBR2 (104283917): TGF-beta receptor type-2 [K04388; EC 2.7.11.30]
* 104288491: TGF-beta receptor type-2-like [K04388; EC 2.7.11.30]
* SMAD3 (104288041): mothers against decapentaplegic homolog 3 isoform X1 [K23605]
* SMAD4 (104285280): mothers against decapentaplegic homolog 4 [K04501]
* CREBBP (104283724): LOW QUALITY PROTEIN: CREB-binding protein [K04498; EC 2.3.1.48]
* EP300 (104295489): LOW QUALITY PROTEIN: histone acetyltransferase p300 [K04498; EC 2.3.1.48]
* MAP3K7 (104288670): mitogen-activated protein kinase kinase kinase 7 isoform X1 [K04427; EC 2.7.11.25]
* NLK (104283290): LOW QUALITY PROTEIN: serine/threonine-protein kinase NLK [K04468; EC 2.7.11.24]
* CDH5 (104283234): cadherin-5 [K06533]
* HEG1 (104288493): protein HEG homolog 1 [K24472]
* KRIT1 (104289015): krev interaction trapped protein 1 isoform X1 [K17705]
* CCM2 (104287037): malcavernin [K26416]
* PDCD10 (104285909): programmed cell death protein 10 [K18269]
* SMURF1 (104290161): E3 ubiquitin-protein ligase SMURF1 [K04678; EC 2.3.2.26]
* SMURF2 (104295080): E3 ubiquitin-protein ligase SMURF2 [K04678; EC 2.3.2.26]
* RAP1A (104289481): ras-related protein Rap-1A [K04353]
* RAP1B (104288923): ras-related protein Rap-1b [K07836]
* RADIL (104290891): ras-associating and dilute domain-containing protein [K26418]
* ARHGAP29 (104286182): rho GTPase-activating protein 29 [K20644]
* ROCK1 (104287891): rho-associated protein kinase 1 [K04514; EC 2.7.11.39]
* ROCK2 (104290646): rho-associated protein kinase 2 [K17388; EC 2.7.11.39]
* MYL2 (104282221): myosin regulatory light chain 2, ventricular/cardiac muscle isoform [K10351]
* MYL7 (104285068): myosin regulatory light chain 2, atrial isoform [K12754]
* MYL9 (104287607): myosin regulatory light polypeptide 9 [K12755]
* MYL10 (104286519): myosin regulatory light chain 10 [K12756]
* 104281909: myosin regulatory light chain 2, smooth muscle minor isoform-like isoform X1 [K12757]
* 104281910: myosin regulatory light chain 2, smooth muscle minor isoform isoform X1 [K12757]

The pathway described above: Adherens junction - Charadrius vociferus (killdeer)
KEGG pathway cvf04520
Class: Cellular Processes > Cellular community - eukaryotes
